Organism: Mus musculus (translated from human by orthology)
Evidence: text mining, prediction, high-throughput screens or automatic expansion of pathway diagrams; not curated as such by hand

Text-mined or predicted regulation:
1. Transcription factors without a cited paper, each regulates transcription of [this gene product]: Bcl3, Chd2, E2f6, Ebf1, Ep300, Mef2a, Nfkb1, Spi1, Srf, Tbp, Tcf12, Usf1, Zeb1 [ENCODE-distal]; Egr1, Fos, Gata3, Stat1 [PAZAR, DoRothEA confidence D]

Target: Klk7
Identifier: Q91VE3
Protein name: Kallikrein-7